EMBL GEMs Paenibacillus gorillae: Tyrosine, Tryptophan, and Phenylalanine Metabolism
Organism: Paenibacillus gorillae
19 reactions and 28 genes.
The model file names no subsystems; reactions are grouped by the subsystem or pathway that their identifiers have in BiGG, VMH, KEGG or MetaCyc, so a group may be only a fragment of its pathway.

1. 3-deoxy-D-arabino-heptulosonate 7-phosphate synthetase, EC 2.5.1.54
   D-Erythrose 4-phosphate + H2O + Phosphoenolpyruvate → 2-Dehydro-3-deoxy-D-arabino-heptonate 7-phosphate + Phosphate  (cytosol)
   Genes: WP_042165181.1

2. 3-dehydroquinate synthase, EC 4.2.3.4
   2-Dehydro-3-deoxy-D-arabino-heptonate 7-phosphate → 3-Dehydroquinate + Phosphate  (cytosol)
   Genes: WP_042162552.1

3. 3-dehydroquinate dehydratase, irreversible, EC 4.2.1.10
   3-Dehydroquinate → 3-Dehydroshikimate + H2O  (cytosol)
   Genes: WP_042162711.1

4. Shikimate dehydrogenase, EC 1.1.1.282
   3-Dehydroshikimate + H+ + NADPH ⇌ NADP+ + Shikimate  (cytosol)
   Genes: WP_042159433.1

5. Shikimate kinase, EC 2.7.1.71
   ATP + Shikimate → ADP + H+ + Shikimate 5-phosphate  (cytosol)
   Genes: WP_081735068.1

6. 3-phosphoshikimate 1-carboxyvinyltransferase, EC 2.5.1.19
   Phosphoenolpyruvate + Shikimate 5-phosphate ⇌ 5-O-(1-Carboxyvinyl)-3-phosphoshikimate + Phosphate  (cytosol)
   Genes: WP_042160009.1

7. Chorismate synthase, EC 4.2.3.5
   5-O-(1-Carboxyvinyl)-3-phosphoshikimate → Chorismate + Phosphate  (cytosol)
   Genes: WP_042162928.1

8. Anthranilate synthase, EC 4.1.3.27
   Chorismate + L-Glutamine → Anthranilate + L-Glutamate + H+ + Pyruvate  (cytosol)
   Genes: WP_042168973.1 or (WP_042162548.1 and WP_042171336.1)

9. Anthranilate phosphoribosyltransferase, EC 2.4.2.18
   Anthranilate + 5-Phospho-alpha-D-ribose 1-diphosphate → Diphosphate + N-(5-Phospho-D-ribosyl)anthranilate  (cytosol)
   Genes: WP_042162545.1 or WP_042168973.1

10. Phosphoribosylanthranilate isomerase (irreversible), EC 5.3.1.24
   N-(5-Phospho-D-ribosyl)anthranilate → 1-(2-Carboxyphenylamino)-1-deoxy-D-ribulose 5-phosphate  (cytosol)
   Genes: WP_042162526.1

11. Indole-3-glycerol-phosphate synthase, EC 4.1.1.48
   1-(2-Carboxyphenylamino)-1-deoxy-D-ribulose 5-phosphate + H+ → C'-(3-Indolyl)-glycerol 3-phosphate + CO2 + H2O  (cytosol)
   Genes: WP_042162527.1

12. Tryptophan synthase (indoleglycerol phosphate), EC 4.2.1.20
   C'-(3-Indolyl)-glycerol 3-phosphate + L-Serine → Glyceraldehyde 3-phosphate + H2O + L-Tryptophan  (cytosol)
   Genes: WP_042162522.1 and WP_042162524.1

13. Tryptophan synthase (indoleglycerol phosphate), EC 4.2.1.20
   C'-(3-Indolyl)-glycerol 3-phosphate → Glyceraldehyde 3-phosphate + Indole  (cytosol)
   Genes: WP_042162522.1

14. Tryptophan synthase (indole), EC 4.2.1.20
   Indole + L-Serine → H2O + L-Tryptophan  (cytosol)
   Genes: WP_042162524.1 or WP_042169499.1

15. Phenylalanine transaminase, EC 2.6.1.9
   2-Oxoglutarate + L-Phenylalanine ⇌ L-Glutamate + Phenylpyruvate  (cytosol)
   Genes: WP_042159851.1 or WP_042162520.1 or WP_042163851.1 or WP_042163859.1 or WP_042165162.1 or WP_042166326.1 or WP_042166724.1 or WP_042168840.1

16. Tyrosine transaminase, EC 2.6.1.1, 2.6.1.5, 2.6.1.57
   2-Oxoglutarate + L-Tyrosine ⇌ 3-(4-Hydroxyphenyl)pyruvate + L-Glutamate  (cytosol)
   Genes: WP_042159851.1 or WP_042162520.1 or WP_042163851.1 or WP_042163859.1 or WP_042165162.1 or WP_042166724.1 or WP_042168840.1

17. Chorismate mutase, EC 5.4.99.5
   Chorismate → Prephenate  (cytosol)
   Genes: WP_042162550.1 or WP_042164717.1 or WP_042165181.1

18. Prephenate dehydrogenase, EC 1.3.1.12
   NAD+ + Prephenate → 3-(4-Hydroxyphenyl)pyruvate + CO2 + NADH  (cytosol)
   Genes: WP_042162518.1

19. Prephenate dehydratase, EC 4.2.1.91
   H+ + Prephenate → CO2 + H2O + Phenylpyruvate  (cytosol)
   Genes: WP_042164863.1

Genes: WP_042162545.1, WP_042168973.1, WP_042162548.1, WP_042171336.1, WP_042162550.1, WP_042164717.1, WP_042165181.1, WP_042162928.1, WP_042162552.1, WP_042162711.1, WP_042162527.1, WP_042159851.1, WP_042162520.1, WP_042163851.1, WP_042163859.1, WP_042165162.1, WP_042166326.1, WP_042166724.1, WP_042168840.1, WP_042162518.1, WP_042164863.1, WP_042162526.1, WP_042160009.1, WP_042159433.1, WP_081735068.1, WP_042162522.1, WP_042162524.1, WP_042169499.1